# Other glycan degradation - Tunturiibacter gelidiferens
KEGG pathway tgi00511
Organism: Tunturiibacter gelidiferens (Prokaryotes > Bacteria > Acidobacteriota > Tunturiibacter)
Genes are placed on KEGG's reference pathway by orthology. The organism may not use every step.
Only part of this genome's gene assignments is listed here.
Class: Metabolism > Glycan biosynthesis and metabolism

Genes:
- RBB81_18010: family 20 glycosylhydrolase [K12373; EC 3.2.1.52]
- RBB81_14050: hypothetical protein [K15923; EC 3.2.1.51]
